# Quorum sensing - Bradyrhizobium vignae
KEGG pathway bvz02024
Organism: Bradyrhizobium vignae (Prokaryotes > Bacteria > Alphaproteobacteria > Bradyrhizobium)
Derived from the reference map by orthology, which does not show that the pathway is active here.
Class: Cellular Processes > Cellular community - prokaryotes

Quorum sensing (QS) is a regulatory system that allows bacteria to share information about cell density and adjust gene expression accordingly. All QS bacteria produce and release chemical signal molecules called autoinducers (AIs) that increase in concentration as a function of cell density. The most commonly studied AIs belong to one of the following three categories: acylated homoserine lactones, also referred to as AI-1, used by Gram-negative bacteria; peptide signals, used by Gram-positive bacteria; and AI-2, used by both Gram-negative and Gram-positive bacteria. QS can be divided into at least 4 steps: production of AIs by the bacterial cell; release of AIs, either actively or passively, into the surrounding environment; recognition of AIs by specific receptors; and leading to changes in gene regulation once they exceed a threshold concentration. The processes controlled by QS include virulence, competence, conjugation, antibiotic production, motility, sporulation, and biofilm formation.

## Interactions and regulation (reference wiring, genes placed by orthology)
- Key: -> activation, -| inhibition, => induced expression, =| repressed expression, --- binding, -+- dissociation, ..> indirect effect, -/- lost interaction, ... state change.
- bjaI is linked to bjaR via N-(4-Coumaroyl)-L-homoserine lactone
- bjaR => bjaI
- BRAD3257_8442 [crp] group (BRAD3257_8442 [crp], BRAD3257_8867 [crp], BRAD3257_0478 [crp], BRAD3257_1478 [crp], BRAD3257_3065 [crp], BRAD3257_3154 [crp], BRAD3257_5500 [crp]) => BRAD3257_8799 [zur]

## Genes
- hfq (BRAD3257_4523): RNA-binding protein Hfq [K03666]
- aroG (BRAD3257_4639): 3-deoxy-D-arabino-heptulosonate-7-phosphate synthase, phenylalanine repressible [K01626; EC 2.5.1.54]
- aroH (BRAD3257_5264): Phospho-2-dehydro-3-deoxyheptonate aldolase [K01626; EC 2.5.1.54]
- BRAD3257_3465: conserved protein of unknown function [K06998; EC 5.3.3.17]
- kdpE (BRAD3257_2479): DNA-binding response regulator in two-component regulatory system with KdpD [K07667]
- bjaI (BRAD3257_8661): Isovaleryl-homoserine lactone synthase [K18096; EC 2.3.1.228, 2.3.1.229, 2.3.1.-]
- bjaR (BRAD3257_8662): Transcriptional activator protein BjaR1 [K18098]
- trbB (BRAD3257_1574): Conjugal transfer protein TrbB [K20527; EC 7.4.2.8]
- BRAD3257_1575: conserved membrane protein of unknown function [K20528]
- BRAD3257_1576: Conjugal transfer protein TrbD [K20529]
- BRAD3257_1577: CagE, TrbE, VirB component of type IV transporter system, conserved region [K20530; EC 7.4.2.8]
- BRAD3257_1578: Conjugal transfer protein TrbJ [K20266]
- BRAD3257_1580: P-type conjugative transfer protein TrbL [K07344]
- BRAD3257_1581: conserved protein of unknown function [K20531]
- BRAD3257_1582: P-type conjugative transfer protein TrbG [K20532]
- BRAD3257_1583: conserved protein of unknown function [K20533]
- BRAD3257_8075: ABC transporter substrate-binding protein [K02055]
- BRAD3257_2442: ABC transporter substrate-binding protein [K02055]
- BRAD3257_2608: Spermidine/putrescine-binding periplasmic protein [K02055]
- BRAD3257_3537: ABC transporter substrate-binding protein [K02055]
- BRAD3257_5325: ABC transporter substrate-binding protein [K02055]
- BRAD3257_8072: ABC transporter permease protein [K02053]
- BRAD3257_2444: ABC transporter permease [K02053]
- BRAD3257_2606: ABC-type spermidine/putrescine transport system, permease component II [K02053]
- BRAD3257_3535: ABC transporter permease protein [K02053]
- BRAD3257_5327: ABC transporter permease protein [K02053]
- BRAD3257_8073: ABC-type spermidine/putrescine transport system, permease component I [K02054]
- BRAD3257_2443: ABC transporter permease protein [K02054]
- BRAD3257_2607: ABC transporter permease protein [K02054]
- BRAD3257_3536: ABC-type spermidine/putrescine transport system, permease component I [K02054]
- BRAD3257_5326: ABC transporter permease protein [K02054]
- potA (BRAD3257_8074): Spermidine/putrescine import ATP-binding protein PotA [K02052]
- cysA (BRAD3257_2439): Sulfate/thiosulfate import ATP-binding protein CysA 2 [K02052]
- potA (BRAD3257_2609): Spermidine/putrescine import ATP-binding protein PotA [K02052]
- BRAD3257_3538: ABC transporter ATP-binding protein [K02052]
- potA (BRAD3257_5324): Spermidine/putrescine import ATP-binding protein PotA [K02052]
- BRAD3257_5719: ABC-type branched-chain amino acid transport system, periplasmic component [K01999]
- BRAD3257_8819: conserved exported protein of unknown function [K01999]
- BRAD3257_8250: conserved exported protein of unknown function [K01999]
- BRAD3257_4723: conserved exported protein of unknown function [K01999]
- BRAD3257_8248: conserved exported protein of unknown function [K01999]
- BRAD3257_6615: Extracellular ligand-binding receptor [K01999]
- BRAD3257_6727: APA family basic amino acid/polyamine antiporter [K01999]
- BRAD3257_6828: putative substrate-binding component of ABC transporter [K01999]
- braC (BRAD3257_6841): Branched chain amino acid ABC transporter periplasmic ligand-binding protein [K01999]
- BRAD3257_6939: conserved exported protein of unknown function [K01999]
- BRAD3257_7147: Putative Branched chain amino acid ABC transporter substrate-binding protein [K01999]
- BRAD3257_7648: Extracellular ligand-binding receptor [K01999]
- BRAD3257_7677: Extracellular ligand-binding receptor [K01999]
- BRAD3257_7679: Extracellular ligand-binding receptor (fragment) [K01999]
- BRAD3257_8247: ABC-type branched-chain amino acid transport system, periplasmic component [K01999]
- BRAD3257_8249: conserved exported protein of unknown function [K01999]
- BRAD3257_8270: conserved exported protein of unknown function [K01999]
- BRAD3257_8290: conserved exported protein of unknown function [K01999]
- BRAD3257_8340: conserved exported protein of unknown function [K01999]
- BRAD3257_8667: ABC transporter substrate-binding protein [K01999]
- BRAD3257_8674: ABC transporter binding protein [K01999]
- BRAD3257_8676: Branched chain amino acid transport system substrate binding protein [K01999]
- BRAD3257_8732: conserved exported protein of unknown function [K01999]
- BRAD3257_8751: conserved exported protein of unknown function [K01999]
- BRAD3257_8818: conserved exported protein of unknown function [K01999]
- BRAD3257_8846: ABC transporter substrate-binding protein [K01999]
- BRAD3257_0631: Substrate-binding protein [K01999]
- BRAD3257_0881: conserved exported protein of unknown function [K01999]
- BRAD3257_1037: conserved exported protein of unknown function [K01999]
- BRAD3257_1852: Amino acid/amide ABC transporter substrate-binding protein, HAAT family [K01999]
- BRAD3257_1891: APA family basic amino acid/polyamine antiporter [K01999]
- BRAD3257_2213: ABC-type branched-chain amino acid transport system, periplasmic component [K01999]
- BRAD3257_2409: ABC transporter substrate-binding protein [K01999]
- BRAD3257_2452: conserved exported protein of unknown function [K01999]
- BRAD3257_2605: ABC transporter substrate-binding protein [K01999]
- BRAD3257_2790: ABC transporter ATP-binding protein [K01999]
- BRAD3257_2791: ABC transporter substrate-binding protein [K01999]
- BRAD3257_2795: ABC transporter substrate-binding protein [K01999]
- BRAD3257_3052: conserved exported protein of unknown function [K01999]
- BRAD3257_3149: ABC-type branched-chain amino acid transport system, periplasmic component [K01999]
- BRAD3257_3164: Leu/Ile/Val-binding protein homolog 6 [K01999]
- livJ (BRAD3257_3431): leucine/isoleucine/valine transporter subunit; periplasmic-binding component of ABC superfamily [K01999]
- BRAD3257_3798: conserved exported protein of unknown function [K01999]
- BRAD3257_4967: putative substrate-binding protein [K01999]
- BRAD3257_4982: ABC transporter substrate-binding protein [K01999]
- BRAD3257_5012: conserved exported protein of unknown function [K01999]
- BRAD3257_5019: ABC transporter substrate-binding protein [K01999]
- BRAD3257_5211: ABC transporter substrate-binding protein [K01999]
- BRAD3257_5779: ABC transporter amino acid-binding protein [K01999]
- BRAD3257_6120: conserved exported protein of unknown function [K01999]
- BRAD3257_6128: Extracellular ligand-binding receptor [K01999]
- BRAD3257_6212: ABC-type branched-chain amino acid transport system, periplasmic component [K01999]
- BRAD3257_2756: ABC transporter permease protein [K01997]
- braD (BRAD3257_6840): ABC branched chain amino acid family transporter, inner membrane subunit [K01997]
- BRAD3257_7647: Inner-membrane translocator [K01997]
- BRAD3257_7674: Branched-chain amino acid ABC-type transport system, permease component [K01997]
- BRAD3257_8245: Branched-chain amino acid ABC-type transport system, permease component [K01997]
- BRAD3257_8254: Branched-chain amino acid ABC-type transport system, permease component [K01997]
- BRAD3257_8345: Branched-chain amino acid ABC-type transport system, permease component [K01997]
- BRAD3257_8659: ABC transporter permease protein [K01997]
- BRAD3257_8668: Branched-chain amino acid ABC-type transport system, permease component [K01997]
- BRAD3257_8849: ABC transporter permease protein [K01997]
- BRAD3257_1905: Branched-chain amino acid ABC-type transport system, permease component [K01997]
- BRAD3257_2410: Branched-chain amino acid ABC-type transport system, permease component [K01997]
- BRAD3257_2794: Branched-chain amino acid ABC-type transport system, permease component [K01997]
- BRAD3257_3151: ABC transporter permease protein [K01997]
- BRAD3257_3165: ABC transporter permease protein [K01997]
- livH (BRAD3257_3435): leucine/isoleucine/valine transporter subunit; membrane component of ABC superfamily [K01997]
- BRAD3257_4981: ABC transporter permease [K01997]
- BRAD3257_5020: ABC transporter permease protein [K01997]
- BRAD3257_5210: ABC transporter permease protein [K01997]
- BRAD3257_5778: Amino acid ABC transporter permease protein [K01997]
- BRAD3257_5021: ABC transporter ATP-binding/permease protein [K01995]
- braE (BRAD3257_6839): High-affinity branched-chain amino acid transport system permease protein braE [K01998]
- BRAD3257_7646: Inner-membrane translocator [K01998]
- BRAD3257_7673: Inner-membrane translocator (Modular protein) [K01998]
- BRAD3257_8246: ABC transporter permease protein [K01998]
- BRAD3257_8255: ABC transporter ATP-binding/permease protein [K01995]
- BRAD3257_8344: ABC transporter permease protein [K01998]
- BRAD3257_8658: ABC transporter permease protein [K01998]
- BRAD3257_8669: ABC transporter permease protein [K01998]
- BRAD3257_8850: ABC transporter permease protein [K01998]
- BRAD3257_1906: Branched-chain amino acid transport system permease [K01998]
- BRAD3257_2757: ABC transporter permease protein [K01998]
- BRAD3257_2793: ABC transporter permease protein [K01998]
- BRAD3257_3150: ABC transporter permease [K01998]
- BRAD3257_3166: ABC transporter permease protein [K01998]
- livM (BRAD3257_3434): leucine/isoleucine/valine transporter subunit; membrane component of ABC superfamily [K01998]
- BRAD3257_4980: ABC transporter permease [K01998]
- BRAD3257_5777: Amino acid ABC transporter permease protein [K01998]
- braF (BRAD3257_6838): Branched-chain amino acid ABC transporter ATPase [K01995]
- BRAD3257_7645: ABC transporter related [K01995]
- BRAD3257_7676: ABC transporter related protein [K01995]
- livG (BRAD3257_8241): leucine/isoleucine/valine transporter subunit; ATP-binding component of ABC superfamily [K01995]
- braF (BRAD3257_8343): High-affinity branched-chain amino acid transport ATP-binding protein BraF [K01995]
- BRAD3257_8657: ABC-type branched-chain amino acid transport system, ATPase component [K01995]
- braF (BRAD3257_8670): High-affinity branched-chain amino acid transport ATP-binding protein BraF [K01995]
- BRAD3257_8847: ABC transporter ATP-binding protein [K01995]
- livG (BRAD3257_1903): leucine/isoleucine/valine transporter subunit; ATP-binding component of ABC superfamily [K01995]
- livG (BRAD3257_2411): leucine/isoleucine/valine transporter subunit; ATP-binding component of ABC superfamily [K01995]
- BRAD3257_2754: ABC transporter ATP-binding protein [K01995]
- braF (BRAD3257_3153): High-affinity branched-chain amino acid transport ATP-binding protein BraF [K01995]
- braF (BRAD3257_3167): High-affinity branched-chain amino acid transport ATP-binding protein BraF [K01995]
- livG (BRAD3257_3433): leucine/isoleucine/valine transporter subunit; ATP-binding component of ABC superfamily [K01995]
- BRAD3257_4984: ABC transporter ATP-binding protein [K01995]
- braF (BRAD3257_5209): High-affinity branched-chain amino acid transport ATP-binding protein BraF [K01995]
- BRAD3257_5776: Amino acid ABC transporter ATP-binding protein [K01995]
- livF (BRAD3257_6837): leucine/isoleucine/valine transporter subunit; ATP-binding component of ABC superfamily [K01996]
- livF (BRAD3257_7644): leucine/isoleucine/valine transporter subunit; ATP-binding component of ABC superfamily [K01996]
- BRAD3257_7675: ABC-type branched-chain amino acid transport systems, ATPase component [K01996]
- livF (BRAD3257_8242): leucine/isoleucine/valine transporter subunit; ATP-binding component of ABC superfamily [K01996]
- livF (BRAD3257_8256): leucine/isoleucine/valine transporter subunit; ATP-binding component of ABC superfamily [K01996]
- livF (BRAD3257_8342): leucine/isoleucine/valine transporter subunit; ATP-binding component of ABC superfamily [K01996]
- braG (BRAD3257_8656): High-affinity branched-chain amino acid transport ATP-binding protein BraG [K01996]
- braG (BRAD3257_8671): High-affinity branched-chain amino acid transport ATP-binding protein BraG [K01996]
- BRAD3257_8848: ABC transporter ATP-binding protein [K01996]
- livF (BRAD3257_1904): leucine/isoleucine/valine transporter subunit; ATP-binding component of ABC superfamily [K01996]
- livF (BRAD3257_2412): leucine/isoleucine/valine transporter subunit; ATP-binding component of ABC superfamily [K01996]
- livF (BRAD3257_2755): leucine/isoleucine/valine transporter subunit; ATP-binding component of ABC superfamily [K01996]
- braG (BRAD3257_3148): High-affinity branched-chain amino acid transport ATP-binding protein BraG [K01996]
- braG (BRAD3257_3168): High-affinity branched-chain amino acid transport ATP-binding protein BraG [K01996]
- livF (BRAD3257_3432): leucine/isoleucine/valine transporter subunit; ATP-binding component of ABC superfamily [K01996]
- braG (BRAD3257_4983): High-affinity branched-chain amino acid transport ATP-binding protein BraG [K01996]
- braG (BRAD3257_5208): High-affinity branched-chain amino acid transport ATP-binding protein BraG [K01996]
- braG (BRAD3257_5775): High-affinity branched-chain amino acid transport ATP-binding protein BraG [K01996]
- BRAD3257_4004: AttM/AiiB family protein (fragment) [K13075; EC 3.1.1.81]
- BRAD3257_7533: conserved protein of unknown function [K18317; EC 2.3.1.226]
- BRAD3257_6734: 3-hydroxydecanoyl-[acyl-carrier-protein] dehydratase [K01897; EC 6.2.1.3]
- BRAD3257_7492: Acyl-CoA synthetase (AMP-forming)/AMP-acid ligase II [K01897; EC 6.2.1.3]
- BRAD3257_8238: conserved protein of unknown function [K01897; EC 6.2.1.3]
- BRAD3257_8341: AMP-forming long-chain acyl-CoA synthetase [K01897; EC 6.2.1.3]
- fadD (BRAD3257_8383): acyl-CoA synthetase (long-chain-fatty-acid--CoA ligase) [K01897; EC 6.2.1.3]
- BRAD3257_8737: conserved protein of unknown function [K01897; EC 6.2.1.3]
- BRAD3257_0880: Acyl-CoA synthetase (AMP-forming)/AMP-acid ligase II [K01897; EC 6.2.1.3]
- BRAD3257_1342: Acyl-CoA synthetase (AMP-forming)/AMP-acid ligase II [K01897; EC 6.2.1.3]
- BRAD3257_1800: Acyl-CoA synthetase (AMP-forming)/AMP-acid ligase II [K01897; EC 6.2.1.3]
- fadD (BRAD3257_1880): acyl-CoA synthetase (long-chain-fatty-acid--CoA ligase) [K01897; EC 6.2.1.3]
- BRAD3257_3152: AMP-forming long-chain acyl-CoA synthetase [K01897; EC 6.2.1.3]
- BRAD3257_5752: conserved protein of unknown function [K01897; EC 6.2.1.3]
- rpfG (BRAD3257_6907): Cyclic di-GMP phosphodiesterase response regulator RpfG [K13815]
- BRAD3257_8442: Cyclic nucleotide-binding protein [K10914]
- BRAD3257_8867: conserved protein of unknown function [K10914]
- BRAD3257_0478: Transcriptional regulatory protein [K10914]
- BRAD3257_1478: conserved protein of unknown function [K10914]
- BRAD3257_3065: cAMP-binding protein [K10914]
- BRAD3257_3154: Transcriptional regulator [K10914]
- BRAD3257_5500: conserved protein of unknown function [K10914]
- BRAD3257_8799: Transcriptional regulatory protein Ferric uptake [K09823]
- ribD (BRAD3257_4021): fused diaminohydroxyphosphoribosylaminopyrimidine deaminase;5-amino-6-(5-phosphoribosylamino) uracil reductase [K11752; EC 3.5.4.26, 1.1.1.193]
- BRAD3257_5849: conserved protein of unknown function [K18306]
- BRAD3257_7908: Putative Multidrug efflux pump [K18307]
- BRAD3257_5848: Uncharacterized transporter HI_0895 [K18307]
- BRAD3257_4549: conserved protein of unknown function [K18139]
- BRAD3257_7260: Oligopeptide ABC transpoter oligopeptide-binding protein [K02035]
- BRAD3257_7729: ABC transporter substrate-binding protein [K02035]
- BRAD3257_8078: ABC-type dipeptide transport system, periplasmic component [K02035]
- BRAD3257_8332: ABC transporter substrate-binding protein [K02035]
- BRAD3257_8333: ABC transporter substrate-binding protein [K02035]
- BRAD3257_8691: ABC transporter substrate-binding protein [K02035]
- BRAD3257_8738: ABC-type dipeptide transport system, periplasmic component [K02035]
- BRAD3257_0668: Extracellular solute-binding protein, family 5 [K02035]
- BRAD3257_0828: ABC transporter substrate-binding protein [K02035]
- BRAD3257_0870: Peptide ABC transporter substrate-binding protein [K02035]
- BRAD3257_2285: ABC-type dipeptide transport system, periplasmic component [K02035]
- BRAD3257_2363: ABC-type dipeptide transport system, periplasmic component [K02035]
- BRAD3257_2404: ABC-type dipeptide transport system, periplasmic component [K02035]
- BRAD3257_2540: conserved protein of unknown function [K02035]
- BRAD3257_3511: ABC-type dipeptide transport system, periplasmic component [K02035]
- BRAD3257_3996: conserved exported protein of unknown function [K02035]
- BRAD3257_4141: ABC transporter substrate-binding protein [K02035]
- BRAD3257_4428: conserved exported protein of unknown function [K02035]
- BRAD3257_4474: ABC transporter substrate-binding protein [K02035]
- BRAD3257_5400: ABC transporter substrate-binding protein [K02035]
- BRAD3257_5404: ABC transporter substrate-binding protein [K02035]
- BRAD3257_5458: ABC transporter substrate-binding protein [K02035]
- BRAD3257_5832: ABC-type dipeptide transport system, periplasmic component [K02035]
- BRAD3257_5841: ABC transporter substrate-binding protein [K02035]
- yliC (BRAD3257_4142): putative peptide transporter permease subunit: membrane component of ABC superfamily [K02033]
- gsiC (BRAD3257_7256): Glutathione transport system permease protein GsiC [K02033]
- BRAD3257_7728: ABC transporter permease [K02033]
- BRAD3257_8331: ABC transporter permease protein [K02033]
- BRAD3257_8739: Peptide ABC transporter permease [K02033]
- dppB (BRAD3257_0667): dipeptide transporter; membrane component of ABC superfamily [K02033]
- BRAD3257_2284: ABC-type dipeptide/oligopeptide/nickel transport system, permease component [K02033]
- appB (BRAD3257_2364): Oligopeptide transport system permease protein AppB [K02033]
- appB (BRAD3257_2541): Oligopeptide transport system permease protein AppB [K02033]
- yliC (BRAD3257_3508): putative peptide transporter permease subunit: membrane component of ABC superfamily [K02033]
- gsiC (BRAD3257_4477): Glutathione transport system permease protein GsiC [K02033]
- dppB (BRAD3257_5399): dipeptide transporter; membrane component of ABC superfamily [K02033]
- ddpB (BRAD3257_5403): D-ala-D-ala transporter subunit; membrane component of ABC superfamily [K02033]
- yliC (BRAD3257_5462): putative peptide transporter permease subunit: membrane component of ABC superfamily [K02033]
- BRAD3257_5833: putative peptide transport system permease protein BAB2_1050 [K02033]
- yliC (BRAD3257_5843): putative peptide transporter permease subunit: membrane component of ABC superfamily [K02033]
- ddpB (BRAD3257_8690): D-ala-D-ala transporter subunit; membrane component of ABC superfamily [K02033]
- appB (BRAD3257_0871): Oligopeptide transport system permease protein AppB [K02033]
- BRAD3257_7255: ABC transporter permease [K02034]
- BRAD3257_7727: Putative ABC transporter permease [K02034]
- yliD (BRAD3257_8330): putative peptide transporter permease subunit: membrane component of ABC superfamily [K02034]
- ddpC (BRAD3257_8689): D-ala-D-ala transporter subunit; membrane component of ABC superfamily [K02034]
- yliD (BRAD3257_8740): putative peptide transporter permease subunit: membrane component of ABC superfamily [K02034]
- dppC (BRAD3257_0666): dipeptide transporter; membrane component of ABC superfamily [K02034]
- BRAD3257_0872: ABC-type dipeptide/oligopeptide/nickel transport system, permease component [K02034]
- BRAD3257_2283: ABC-type dipeptide/oligopeptide/nickel transport system, permease component [K02034]
- appC (BRAD3257_2366): Oligopeptide transport system permease protein AppC [K02034]
- appC (BRAD3257_2542): Oligopeptide transport system permease protein AppC [K02034]
- BRAD3257_3507: putative peptide ABC transporter permease protein y4tQ [K02034]
- yliD (BRAD3257_4143): putative peptide transporter permease subunit: membrane component of ABC superfamily [K02034]
- BRAD3257_4478: ABC transporter permease protein [K02034]
- yliD (BRAD3257_5398): putative peptide transporter permease subunit: membrane component of ABC superfamily [K02034]
- ddpC (BRAD3257_5402): D-ala-D-ala transporter subunit; membrane component of ABC superfamily [K02034]
- yliD (BRAD3257_5461): putative peptide transporter permease subunit: membrane component of ABC superfamily [K02034]
- BRAD3257_5834: ABC-type dipeptide/oligopeptide/nickel transport system, permease component [K02034]
- dppC (BRAD3257_5844): dipeptide transporter; membrane component of ABC superfamily [K02034]
- oppD (BRAD3257_7258): oligopeptide transporter subunit; ATP-binding component of ABC superfamily [K02031]
- BRAD3257_7725: Putative ABC transporter ATP-binding protein [K02031]
- oppD (BRAD3257_8325): oligopeptide transporter subunit; ATP-binding component of ABC superfamily [K02031]
- yliA (BRAD3257_8688): putative peptide transport fused subunits of ABC superfamily: ATP-binding components [K02031]
- oppD (BRAD3257_8741): oligopeptide transporter subunit; ATP-binding component of ABC superfamily [K02031]
- gsiA (BRAD3257_0665): Glutathione import ATP-binding protein GsiA [K02031]
- BRAD3257_2282: ATPase component of various ABC-type transport systems with duplicated ATPase domain [K02031]
- gsiA (BRAD3257_2362): Glutathione import ATP-binding protein GsiA [K02031]
- yliA (BRAD3257_2545): putative peptide transport fused subunits of ABC superfamily: ATP-binding components [K02031]
- yliA (BRAD3257_3506): putative peptide transport fused subunits of ABC superfamily: ATP-binding components [K02031]
- dppD (BRAD3257_4144): dipeptide transporter; ATP-binding component of ABC superfamily [K02031]
- oppD (BRAD3257_4475): oligopeptide transporter subunit; ATP-binding component of ABC superfamily [K02031]
- dppD (BRAD3257_5397): dipeptide transporter; ATP-binding component of ABC superfamily [K02031]
- yliA (BRAD3257_5401): putative peptide transport fused subunits of ABC superfamily: ATP-binding components [K02031]
- dppD (BRAD3257_5460): dipeptide transporter; ATP-binding component of ABC superfamily [K02031]
- dppD (BRAD3257_5835): dipeptide transporter; ATP-binding component of ABC superfamily [K02031]
- oppD (BRAD3257_5839): oligopeptide transporter subunit; ATP-binding component of ABC superfamily [K02031]
- oppD (BRAD3257_0873): oligopeptide transporter subunit; ATP-binding component of ABC superfamily [K02031]
- oppF (BRAD3257_8742): oligopeptide transporter subunit; ATP-binding component of ABC superfamily [K02032]
- BRAD3257_7257: Putative peptide import ATP-binding protein BruAb2_1034 (fragment) [K02032]
- oppF (BRAD3257_8328): oligopeptide transporter subunit; ATP-binding component of ABC superfamily [K02032]
- oppF (BRAD3257_4145): oligopeptide transporter subunit; ATP-binding component of ABC superfamily [K02032]
- dppF (BRAD3257_4476): dipeptide transporter; ATP-binding component of ABC superfamily [K02032]
- oppF (BRAD3257_5396): oligopeptide transporter subunit; ATP-binding component of ABC superfamily [K02032]
- dppF (BRAD3257_5459): dipeptide transporter; ATP-binding component of ABC superfamily [K02032]
- dppF (BRAD3257_5836): dipeptide transporter; ATP-binding component of ABC superfamily [K02032]
- oppF (BRAD3257_0874): oligopeptide transporter subunit; ATP-binding component of ABC superfamily [K02032]
- dppF (BRAD3257_5840): dipeptide transporter; ATP-binding component of ABC superfamily [K02032]
- yidC (BRAD3257_8529): Membrane protein insertase YidC [K03217]
- secE (BRAD3257_3671): Protein translocase subunit SecE [K03073]
- BRAD3257_4238: Protein translocase, SecG subunit [K03075]
- secY (BRAD3257_3711): preprotein translocase membrane subunit [K03076]
- yajC (BRAD3257_4311): Immunogenic membrane protein YajC [K03210]
- secA (BRAD3257_0574): preprotein translocase subunit, ATPase [K03070; EC 7.4.2.8]
- ftsY (BRAD3257_0371): Signal recognition particle receptor FtsY [K03110]
- secB (BRAD3257_0201): Protein-export protein SecB [K03071]
- ffh (BRAD3257_0363): Signal Recognition Particle (SRP) component with 4.5S RNA (ffs) [K03106; EC 3.6.5.4]
